Menaquinone biosynthesis in Beutenbergia cavernae DSM 12333

Genome GCF_000023105.1 (Actinomycetota); 8 of 12 orthologous groups present.

- MenF, Isochorismate synthase (COG1169; EC 5.4.4.2): BCAV_RS16295 (WP_015883715.1, 433 aa)
  chorismate = isochorismate
- MenD, 2-succinyl-5-enolpyruvyl-6-hydroxy-3-cyclohexene-1-carboxylate synthase (COG1165; EC 2.2.1.9): BCAV_RS16305 (WP_015883717.1, 600 aa)
  isochorismate + 2-oxoglutarate + H(+) = 5-enolpyruvoyl-6-hydroxy-2-succinyl-cyclohex-3-ene-1-carboxylate + CO2
- MenH, 2-succinyl-6-hydroxy-2,4-cyclohexadiene-1-carboxylate synthase (COG0596; EC 4.2.99.20): BCAV_RS00690 (WP_012725181.1, 289 aa), BCAV_RS00780 (WP_012725199.1, 376 aa), BCAV_RS01020 (WP_012725248.1, 304 aa), BCAV_RS01030 (WP_012725250.1, 383 aa), BCAV_RS01260 (WP_012725296.1, 287 aa), BCAV_RS02960 (WP_012725629.1, 285 aa), BCAV_RS03080 (WP_012725652.1, 298 aa), BCAV_RS03595 (WP_043346516.1, 276 aa), BCAV_RS06670 (WP_015881825.1, 279 aa), BCAV_RS08725 (WP_015882229.1, 284 aa), BCAV_RS08735 (WP_015882231.1, 280 aa), BCAV_RS10225 (WP_015882520.1, 276 aa), BCAV_RS10500 (WP_015882577.1, 267 aa), BCAV_RS10760 (WP_015882628.1, 277 aa), BCAV_RS12490 (WP_015882971.1, 253 aa), BCAV_RS13545 (WP_015883171.1, 310 aa), BCAV_RS13590 (WP_015883180.1, 729 aa), BCAV_RS15175 (WP_015883497.1, 301 aa), BCAV_RS15235 (WP_015883508.1, 273 aa), BCAV_RS15670 (WP_043350172.1, 231 aa), BCAV_RS16455 (WP_015883747.1, 277 aa), BCAV_RS18120 (WP_043347503.1, 372 aa), BCAV_RS18600 (WP_015884170.1, 259 aa), BCAV_RS19545 (WP_015884360.1, 268 aa), BCAV_RS19670 (WP_015884384.1, 239 aa), BCAV_RS21940 (WP_015884681.1, 437 aa)
  5-enolpyruvoyl-6-hydroxy-2-succinyl-cyclohex-3-ene-1-carboxylate = (1R,6R)-6-hydroxy-2-succinyl-cyclohexa-2,4-diene-1-carboxylate + pyruvate
- MenE/FadK, O-succinylbenzoic acid-CoA ligase (COG0318; EC 6.2.1.26): BCAV_RS16365 (WP_015883729.1, 392 aa)
  2-succinylbenzoate + ATP + CoA = 2-succinylbenzoyl-CoA + AMP + diphosphate
- MenB, 1,4-dihydroxy-2-naphthoyl-CoA synthase (COG0447; EC 4.1.3.36): BCAV_RS16345 (WP_015883725.1, 320 aa)
  2-succinylbenzoyl-CoA + H(+) = 1,4-dihydroxy-2-naphthoyl-CoA + H2O
- FadM, 1,4-dihydroxy-2-naphthoyl-CoA hydrolase (COG0824; EC 3.1.2.28): BCAV_RS13290 (WP_015883124.1, 166 aa)
  1,4-dihydroxy-2-naphthoyl-CoA + H2O = 1,4-dihydroxy-2-naphthoate + CoA + H(+)
- MenA, 1,4-dihydroxy-2-naphthoate polyprenyltransferase (COG1575; EC 2.5.1.74): BCAV_RS16370 (WP_015883730.1, 289 aa)
  an all-trans-polyprenyl diphosphate + 1,4-dihydroxy-2-naphthoate + H(+) = a 2-demethylmenaquinol + CO2 + diphosphate
- Add, 6-amino-6-deoxyfutalosine deaminase (COG1816; EC 3.5.4.40): BCAV_RS14795 (WP_015883421.1, 372 aa), BCAV_RS15980 (WP_015883657.1, 378 aa)
  6-amino-6-deoxyfutalosine + H2O + H(+) = futalosine + NH4(+)
Not found in this genome: MenC (COG1441), MqnA (COG1427), MtnN (COG0775), MqnD (COG2107)
